Organism: Aureibacillus halotolerans. Proteins placed by automatic annotation (unreviewed entries).

Sub-pathway: L-leucine from 3-methyl-2-oxobutanoate
Step 1 of 4: 2-isopropylmalate synthase (EC 2.3.3.13). Genes: leuA (EV213_1119, A0A4R6TWS0)
  3-methyl-2-oxobutanoate + acetyl-CoA + H2O = (2S)-2-isopropylmalate + CoA + H(+) [RHEA:21524]
Step 2 of 4: 3-isopropylmalate dehydratase (EC 4.2.1.33). Genes: leuC (EV213_11111, A0A4R6TZW8), leuD (EV213_11112, A0A4R6U4I7)
  (2R,3S)-3-isopropylmalate = (2S)-2-isopropylmalate [RHEA:32287]
Step 3 of 4: 3-isopropylmalate dehydrogenase (EC 1.1.1.85). Genes: leuB (EV213_11110, A0A4R6TYK3)
  (2R,3S)-3-isopropylmalate + NAD(+) = 4-methyl-2-oxopentanoate + CO2 + NADH [RHEA:32271]
Step 4 of 4: branched-chain-amino-acid transaminase (EC 2.6.1.42). Genes: ilvE (EV213_1114, A0A4V6PWF7)
  L-isoleucine + 2-oxoglutarate = (S)-3-methyl-2-oxopentanoate + L-glutamate [RHEA:24801]
  L-valine + 2-oxoglutarate = 3-methyl-2-oxobutanoate + L-glutamate [RHEA:24813]
  L-leucine + 2-oxoglutarate = 4-methyl-2-oxopentanoate + L-glutamate [RHEA:18321]

Pathway: L-leucine biosynthesis (amino-acid biosynthesis) in Aureibacillus halotolerans.
